Pathway: Carbapenem biosynthesis - Mycolicibacterium poriferae
KEGG pathway mpof00332
Organism: Mycolicibacterium poriferae (Prokaryotes > Bacteria > Actinomycetota > Mycolicibacterium)
Projected from a reference pathway through KEGG orthologs, so not all of it need apply to this organism.
Class: Metabolism > Biosynthesis of other secondary metabolites

[Reactions]
* L-Glutamate => L-Glutamyl 5-phosphate. ATP + L-Glutamate <=> ADP + L-Glutamyl 5-phosphate (R00239, EC 2.7.2.11). Catalysed by glutamate 5-kinase: proB (MPOR_41000).
* L-Glutamyl 5-phosphate => L-Glutamate 5-semialdehyde. L-Glutamate 5-semialdehyde + Orthophosphate + NADP+ <=> L-Glutamyl 5-phosphate + NADPH + H+ (R03313, EC 1.2.1.41). Catalysed by glutamate-5-semialdehyde dehydrogenase: proA (MPOR_40880).
